Organism: Elaeis guineensis
Source: MapMan bin assignment (PLAZA 5.0)

E2 conjugating enzyme variant component (1):
p5.00_sc00136_p0053

Regulator component (3):
p5.00_sc00169_p0034, p5.00_sc00024_p0054, p5.00_sc00024_p0055

MapMan bin: Protein homeostasis > ubiquitin-proteasome system > ubiquitin-fold protein conjugation > Cullin-based ubiquitylation complexes > CUL4-DDB1 E3 ubiquitin ligase complexes > COP10-DET1 module
Identifier: 19.2.2.8.3.3
Parent bin: Protein homeostasis > ubiquitin-proteasome system > ubiquitin-fold protein conjugation > Cullin-based ubiquitylation complexes > CUL4-DDB1 E3 ubiquitin ligase complexes
Child terms with annotated genes: Protein homeostasis > ubiquitin-proteasome system > ubiquitin-fold protein conjugation > Cullin-based ubiquitylation complexes > CUL4-DDB1 E3 ubiquitin ligase complexes > COP10-DET1 module > E2 conjugating enzyme variant component COP10 (1); Protein homeostasis > ubiquitin-proteasome system > ubiquitin-fold protein conjugation > Cullin-based ubiquitylation complexes > CUL4-DDB1 E3 ubiquitin ligase complexes > COP10-DET1 module > regulator component DET1 (3)
